MapMan bin: Protein biosynthesis > ribosome biogenesis > large ribosomal subunit (LSU) > LSU processome > pre-60S ribosomal subunit nuclear assembly > assembly factor (NSA1)
Species: Solanum lycopersicum
Database: MapMan bin assignment (PLAZA 5.0)
Identifier: 17.1.2.2.1.3
Parent bin: Protein biosynthesis > ribosome biogenesis > large ribosomal subunit (LSU) > LSU processome > pre-60S ribosomal subunit nuclear assembly

Genes assigned to this bin (1):
- LOC101255904 (uncharacterized LOC101255904)
